Pathway: Purine metabolism - Epinephelus lanceolatus (giant grouper)
KEGG pathway ely00230
Organism: Epinephelus lanceolatus (giant grouper) (Eukaryotes > Animals > Fishes > other Teleostei)
Projected from a reference pathway through KEGG orthologs, so not all of it need apply to this organism.
Class: Metabolism > Nucleotide metabolism

## De novo purine biosynthesis, PRPP + glutamine => IMP (module M00048, complete in this genome)
1. 5-Phospho-alpha-D-ribose 1-diphosphate + L-Glutamine => 5-Phosphoribosylamine. 5-Phosphoribosylamine + Diphosphate + L-Glutamate <=> L-Glutamine + 5-Phospho-alpha-D-ribose 1-diphosphate + H2O (R01072, EC 2.4.2.14). Catalysed by amidophosphoribosyltransferase: ppat (117253891).
2. 5-Phosphoribosylamine => 5'-Phosphoribosylglycinamide. ATP + 5-Phosphoribosylamine + Glycine <=> ADP + Orthophosphate + 5'-Phosphoribosylglycinamide (R04144, EC 6.3.4.13). Catalysed by phosphoribosylamine--glycine ligase / phosphoribosylglycinamide formyltransferase / phosphoribosylformylglycinamidine cyclo-ligase: gart (117250198).
3. 5'-Phosphoribosylglycinamide => 5'-Phosphoribosyl-N-formylglycinamide. 10-Formyltetrahydrofolate + 5'-Phosphoribosylglycinamide <=> Tetrahydrofolate + 5'-Phosphoribosyl-N-formylglycinamide (R04325, EC 2.1.2.2). Catalysed by phosphoribosylamine--glycine ligase / phosphoribosylglycinamide formyltransferase / phosphoribosylformylglycinamidine cyclo-ligase: gart.
4. 5'-Phosphoribosyl-N-formylglycinamide => 2-(Formamido)-N1-(5'-phosphoribosyl)acetamidine. ATP + 5'-Phosphoribosyl-N-formylglycinamide + L-Glutamine + H2O <=> ADP + Orthophosphate + 2-(Formamido)-N1-(5'-phosphoribosyl)acetamidine + L-Glutamate (R04463, EC 6.3.5.3). Catalysed by phosphoribosylformylglycinamidine synthase: pfas (117254164).
5. 2-(Formamido)-N1-(5'-phosphoribosyl)acetamidine => Aminoimidazole ribotide. ATP + 2-(Formamido)-N1-(5'-phosphoribosyl)acetamidine <=> ADP + Orthophosphate + Aminoimidazole ribotide (R04208, EC 6.3.3.1). Catalysed by phosphoribosylamine--glycine ligase / phosphoribosylglycinamide formyltransferase / phosphoribosylformylglycinamidine cyclo-ligase: gart.
6. Aminoimidazole ribotide => 5-Carboxyamino-1-(5-phospho-D-ribosyl)imidazole. Reaction R07404. No gene is listed for this step.
7. 5-Carboxyamino-1-(5-phospho-D-ribosyl)imidazole <=> 1-(5-Phospho-D-ribosyl)-5-amino-4-imidazolecarboxylate. Reaction R07405. No gene is listed for this step.
  Alternative to steps 6-7: Aminoimidazole ribotide <=> 1-(5-Phospho-D-ribosyl)-5-amino-4-imidazolecarboxylate. 1-(5-Phospho-D-ribosyl)-5-amino-4-imidazolecarboxylate <=> Aminoimidazole ribotide + CO2 (R04209, EC 4.1.1.21). Catalysed by phosphoribosylaminoimidazole carboxylase / phosphoribosylaminoimidazole-succinocarboxamide synthase: paics (117253892).
8. 1-(5-Phospho-D-ribosyl)-5-amino-4-imidazolecarboxylate <=> 1-(5'-Phosphoribosyl)-5-amino-4-(N-succinocarboxamide)-imidazole. ATP + 1-(5-Phospho-D-ribosyl)-5-amino-4-imidazolecarboxylate + L-Aspartate <=> ADP + Orthophosphate + 1-(5'-Phosphoribosyl)-5-amino-4-(N-succinocarboxamide)-imidazole (R04591, EC 6.3.2.6). Catalysed by phosphoribosylaminoimidazole carboxylase / phosphoribosylaminoimidazole-succinocarboxamide synthase: paics.
9. 1-(5'-Phosphoribosyl)-5-amino-4-(N-succinocarboxamide)-imidazole <=> 1-(5'-Phosphoribosyl)-5-amino-4-imidazolecarboxamide. 1-(5'-Phosphoribosyl)-5-amino-4-(N-succinocarboxamide)-imidazole <=> Fumarate + 1-(5'-Phosphoribosyl)-5-amino-4-imidazolecarboxamide (R04559, EC 4.3.2.2). Catalysed by adenylosuccinate lyase: adsl (117267827).
10. 1-(5'-Phosphoribosyl)-5-amino-4-imidazolecarboxamide => 1-(5'-Phosphoribosyl)-5-formamido-4-imidazolecarboxamide. 10-Formyltetrahydrofolate + 1-(5'-Phosphoribosyl)-5-amino-4-imidazolecarboxamide <=> Tetrahydrofolate + 1-(5'-Phosphoribosyl)-5-formamido-4-imidazolecarboxamide (R04560, EC 2.1.2.3). Catalysed by phosphoribosylaminoimidazolecarboxamide formyltransferase / IMP cyclohydrolase: atic (117261123).
11. 1-(5'-Phosphoribosyl)-5-formamido-4-imidazolecarboxamide <=> IMP. IMP + H2O <=> 1-(5'-Phosphoribosyl)-5-formamido-4-imidazolecarboxamide (R01127, EC 3.5.4.10). Catalysed by phosphoribosylaminoimidazolecarboxamide formyltransferase / IMP cyclohydrolase: atic.

## Adenine ribonucleotide degradation, AMP => Urate (module M00958, complete in this genome)
1. AMP => IMP. AMP + H2O <=> IMP + Ammonia (R00181, EC 3.5.4.6). Catalysed by AMP deaminase: ampd2a (117256705), ampd1 (117257797), ampd2b (117258376), ampd3b (117261698), ampd3a (117265439).
2. IMP => Inosine. IMP + H2O <=> Inosine + Orthophosphate (R01126, EC 3.1.3.5). Catalysed by 5'-nucleotidase: nt5m (117247659), nt5c2a (117248175), nt5c2b (117255210), 117261987, nt5c1aa (117263096), 117267608, nt5c2l1 (117269979), 117270965; 5'-nucleotidase: 117263040, 117263387, 117263428, 117266812, nt5e (117270406).
3. From the substrate of step 1: AMP => Adenosine. AMP + H2O <=> Adenosine + Orthophosphate (R00183, EC 3.1.3.5). Catalysed by 5'-nucleotidase: nt5m, nt5c2a, nt5c2b, 117261987, nt5c1aa, 117267608, nt5c2l1, 117270965; 5'-nucleotidase: 117263040, 117263387, 117263428, 117266812, nt5e.
4. Adenosine => Inosine. Adenosine + H2O <=> Inosine + Ammonia (R01560, EC 3.5.4.4). Catalysed by adenosine deaminase: ada (117258494); purine-nucleoside/S-methyl-5'-thioadenosine phosphorylase / adenosine deaminase: lacc1 (117251005); adenosine deaminase CECR1: ada2b (117249224), ada2a (117262258).
5. Inosine <=> Hypoxanthine. Inosine + Orthophosphate <=> Hypoxanthine + alpha-D-Ribose 1-phosphate (R01863, EC 2.4.2.1). Catalysed by purine-nucleoside phosphorylase: pnp5a (117246402), pnp4a (117256622), pnp6 (117262643), pnp4b (117265613), pnp5b (117272531); purine-nucleoside/S-methyl-5'-thioadenosine phosphorylase / adenosine deaminase: lacc1.
6. Hypoxanthine => Xanthine. Hypoxanthine + NAD+ + H2O <=> Xanthine + NADH + H+ (R01768, EC 1.17.1.4). Catalysed by xanthine dehydrogenase/oxidase: xdh (117250086). Alternatively: Hypoxanthine + Oxygen + H2O <=> Xanthine + Hydrogen peroxide (R01769, EC 1.17.3.2). Catalysed by xanthine dehydrogenase/oxidase: xdh.
7. Xanthine => Urate. Xanthine + NAD+ + H2O <=> Urate + NADH + H+ (R02103, EC 1.17.1.4). Catalysed by xanthine dehydrogenase/oxidase: xdh. Alternatively: Xanthine + H2O + Oxygen <=> Urate + Hydrogen peroxide (R02107, EC 1.17.3.2). Catalysed by xanthine dehydrogenase/oxidase: xdh.

## Purine degradation, xanthine => urea (module M00546, complete in this genome)
1. Xanthine => Urate. Reaction R02103 (xdh), as in step 7 of module M00958. Alternatively: Reaction R02107 (xdh), as in step 7 of module M00958.
2. Urate => 5-Hydroxyisourate. Urate + Oxygen + H2O <=> 5-Hydroxyisourate + Hydrogen peroxide (R02106, EC 1.7.3.3). Catalysed by urate oxidase: uox (117253362).
3. 5-Hydroxyisourate => 5-Hydroxy-2-oxo-4-ureido-2,5-dihydro-1H-imidazole-5-carboxylate. 5-Hydroxyisourate + H2O <=> 5-Hydroxy-2-oxo-4-ureido-2,5-dihydro-1H-imidazole-5-carboxylate (R06601, EC 3.5.2.17). Catalysed by 5-hydroxyisourate hydrolase: 117262061, 117267559.
4. 5-Hydroxy-2-oxo-4-ureido-2,5-dihydro-1H-imidazole-5-carboxylate => (S)-Allantoin. 5-Hydroxy-2-oxo-4-ureido-2,5-dihydro-1H-imidazole-5-carboxylate <=> (S)-Allantoin + CO2 (R06604, EC 4.1.1.97). Catalysed by 2-oxo-4-hydroxy-4-carboxy-5-ureidoimidazoline decarboxylase: urad (117264657).
5. (S)-Allantoin <=> Allantoate. (S)-Allantoin + H2O <=> Allantoate (R02425, EC 3.5.2.5). Catalysed by allantoinase: zgc:103559 (117254136).
6. Allantoate <=> Urea. Allantoate + H2O <=> (S)-Ureidoglycolate + Urea (R02422, EC 3.5.3.4). Catalysed by allantoicase: allc (117270317).

## Adenine ribonucleotide biosynthesis, IMP => ADP,ATP (module M00049, complete in this genome)
1. IMP => N6-(1,2-Dicarboxyethyl)-AMP. GTP + IMP + L-Aspartate <=> GDP + Orthophosphate + N6-(1,2-Dicarboxyethyl)-AMP (R01135, EC 6.3.4.4). Catalysed by adenylosuccinate synthase: adss2l (117247125), adss2 (117248345), adss1 (117266923).
2. N6-(1,2-Dicarboxyethyl)-AMP => AMP. N6-(1,2-Dicarboxyethyl)-AMP <=> Fumarate + AMP (R01083, EC 4.3.2.2). Catalysed by adenylosuccinate lyase: adsl.
3. AMP <=> ADP. ATP + AMP <=> 2 ADP (R00127, EC 2.7.4.3). Catalysed by adenylate kinase: ak8 (117253039), ak4 (117253935), ak2 (117263832), ak7b (117266910), ak1 (117269745), 117270613, ak5 (117272321); adenylate kinase: ak6 (117252247); adenylate/nucleoside-diphosphate kinase: ak9 (117270550). Alternatively: Nucleoside triphosphate + AMP <=> NDP + ADP (R00333, EC 2.7.4.10). Catalysed by nucleoside-triphosphate--adenylate kinase: ak3 (117269735).
4. ADP <=> ATP. ATP + NDP <=> ADP + Nucleoside triphosphate (R00331, EC 2.7.4.6). Catalysed by nucleoside-diphosphate kinase: 117247550, nme7 (117254337), nme3 (117267715), nme4 (117267764), 117269096, nme6 (117270302); adenylate/nucleoside-diphosphate kinase: ak9.

## Guanine ribonucleotide biosynthesis, IMP => GDP,GTP (module M00050, complete in this genome)
1. IMP => Xanthosine 5'-phosphate. IMP + NAD+ + H2O <=> Xanthosine 5'-phosphate + NADH + H+ (R01130, EC 1.1.1.205). Catalysed by IMP dehydrogenase: impdh1b (117249311), impdh2 (117258810), impdh1a (117261654).
2. Xanthosine 5'-phosphate => GMP. ATP + Xanthosine 5'-phosphate + Ammonia <=> AMP + Diphosphate + GMP (R01230, EC 6.3.5.2). Catalysed by GMP synthase (glutamine-hydrolysing): gmps (117260001). Alternatively: ATP + Xanthosine 5'-phosphate + L-Glutamine + H2O <=> AMP + Diphosphate + GMP + L-Glutamate (R01231, EC 6.3.5.2). Catalysed by GMP synthase (glutamine-hydrolysing): gmps.
3. GMP <=> GDP. ATP + GMP <=> ADP + GDP (R00332, EC 2.7.4.8). Catalysed by guanylate kinase: guk1b (117254188), guk1a (117271966).
4. GDP <=> GTP. ATP + GDP <=> ADP + GTP (R00330, EC 2.7.4.6). Catalysed by nucleoside-diphosphate kinase: 117247550, nme7, nme3, nme4, 117269096, nme6; adenylate/nucleoside-diphosphate kinase: ak9.

## Guanine ribonucleotide degradation, GMP => Urate (module M00959, complete in this genome)
1. GMP => Guanosine. GMP + H2O <=> Guanosine + Orthophosphate (R01227, EC 3.1.3.5). Catalysed by 5'-nucleotidase: nt5m, nt5c2a, nt5c2b, 117261987, nt5c1aa, 117267608, nt5c2l1, 117270965; 5'-nucleotidase: 117263040, 117263387, 117263428, 117266812, nt5e.
2. Guanosine <=> Guanine. Guanosine + Orthophosphate <=> Guanine + alpha-D-Ribose 1-phosphate (R02147, EC 2.4.2.1). Catalysed by purine-nucleoside phosphorylase: pnp5a, pnp4a, pnp6, pnp4b, pnp5b; purine-nucleoside/S-methyl-5'-thioadenosine phosphorylase / adenosine deaminase: lacc1.
3. Guanine => Xanthine. Guanine + H2O <=> Xanthine + Ammonia (R01676, EC 3.5.4.3). Catalysed by guanine deaminase: gda (117251879).
4. Xanthine => Urate. Reaction R02103 (xdh), as in step 7 of module M00958. Alternatively: Reaction R02107 (xdh), as in step 7 of module M00958.

## Deoxyribonucleotide biosynthesis, ADP/GDP/CDP/UDP => dATP/dGTP/dCTP/dUTP (module M00053, complete in this genome)
1. ADP => dADP. dADP + Thioredoxin disulfide + H2O <=> Thioredoxin + ADP (R02017, EC 1.17.4.1). Catalysed by ribonucleoside-diphosphate reductase subunit M1: 117260284, 117262622; ribonucleoside-diphosphate reductase subunit M2: rrm2b (117263217), 117270443, 117270737.
2. dADP <=> dATP. ATP + dADP <=> ADP + dATP (R01137, EC 2.7.4.6). Catalysed by nucleoside-diphosphate kinase: 117247550, nme7, nme3, nme4, 117269096, nme6; adenylate/nucleoside-diphosphate kinase: ak9.
3. New starting compound: GDP => dGDP. dGDP + Thioredoxin disulfide + H2O <=> GDP + Thioredoxin (R02019, EC 1.17.4.1). Catalysed by ribonucleoside-diphosphate reductase subunit M1: 117260284, 117262622; ribonucleoside-diphosphate reductase subunit M2: rrm2b, 117270443, 117270737.
4. dGDP <=> dGTP. ATP + dGDP <=> ADP + dGTP (R01857, EC 2.7.4.6). Catalysed by nucleoside-diphosphate kinase: 117247550, nme7, nme3, nme4, 117269096, nme6; adenylate/nucleoside-diphosphate kinase: ak9.
5. New starting compound: CDP => dCDP. dCDP + Thioredoxin disulfide + H2O <=> Thioredoxin + CDP (R02024, EC 1.17.4.1). Catalysed by ribonucleoside-diphosphate reductase subunit M1: 117260284, 117262622; ribonucleoside-diphosphate reductase subunit M2: rrm2b, 117270443, 117270737.
6. dCDP => dCTP. ATP + dCDP <=> ADP + dCTP (R02326, EC 2.7.4.6). Catalysed by nucleoside-diphosphate kinase: 117247550, nme7, nme3, nme4, 117269096, nme6; adenylate/nucleoside-diphosphate kinase: ak9.
7. New starting compound: UDP => dUDP. dUDP + Thioredoxin disulfide + H2O <=> Thioredoxin + UDP (R02018, EC 1.17.4.1). Catalysed by ribonucleoside-diphosphate reductase subunit M1: 117260284, 117262622; ribonucleoside-diphosphate reductase subunit M2: rrm2b, 117270443, 117270737.
8. dUDP => dUTP. ATP + dUDP <=> ADP + dUTP (R02331, EC 2.7.4.6). Catalysed by nucleoside-diphosphate kinase: 117247550, nme7, nme3, nme4, 117269096, nme6; adenylate/nucleoside-diphosphate kinase: ak9.

## Further reactions
  D-Ribose 5-phosphate => 5-Phospho-alpha-D-ribose 1-diphosphate. ATP + D-Ribose 5-phosphate <=> AMP + 5-Phospho-alpha-D-ribose 1-diphosphate (R01049, EC 2.7.6.1). Catalysed by ribose-phosphate pyrophosphokinase: 117255611, prps1b (117261426).
  1-(5'-Phosphoribosyl)-5-amino-4-imidazolecarboxamide <=> 5-Amino-4-imidazolecarboxyamide. 1-(5'-Phosphoribosyl)-5-amino-4-imidazolecarboxamide + Diphosphate <=> 5-Amino-4-imidazolecarboxyamide + 5-Phospho-alpha-D-ribose 1-diphosphate (R04378, EC 2.4.2.7). Catalysed by adenine phosphoribosyltransferase: aprt (117247950).
  Hypoxanthine => IMP. IMP + Diphosphate <=> Hypoxanthine + 5-Phospho-alpha-D-ribose 1-diphosphate (R01132, EC 2.4.2.8). Catalysed by hypoxanthine phosphoribosyltransferase: hprt1 (117260907), hprt1l (117262807).
  Adenine <=> Deoxyadenosine. Deoxyadenosine + Orthophosphate <=> Adenine + 2-Deoxy-D-ribose 1-phosphate (R02557, EC 2.4.2.1). Catalysed by purine-nucleoside phosphorylase: pnp5a, pnp4a, pnp6, pnp4b, pnp5b.
  Deoxyadenosine => dAMP. ATP + Deoxyadenosine <=> ADP + dAMP (R02089, EC 2.7.1.76). Catalysed by deoxycitidine/deoxyadenosine/deoxyguanosine kinase: zgc:110540 (117263914), dck (117269409).
  dAMP <=> dADP. ATP + dAMP <=> ADP + dADP (R01547, EC 2.7.4.3). Catalysed by adenylate kinase: ak8, ak4, ak2, ak7b, ak1, 117270613, ak5; adenylate kinase: ak6; adenylate/nucleoside-diphosphate kinase: ak9.
  dAMP <=> Deoxyadenosine. dAMP + H2O <=> Deoxyadenosine + Orthophosphate (R02088, EC 3.1.3.5, 3.1.3.89). Catalysed by 5'-nucleotidase: nt5m, nt5c2a, nt5c2b, 117261987, nt5c1aa, 117267608, nt5c2l1, 117270965; 5'-deoxynucleotidase: hddc2 (117271043); 5'-nucleotidase: 117263040, 117263387, 117263428, 117266812, nt5e.
  Deoxyadenosine => Deoxyinosine. Deoxyadenosine + H2O <=> Deoxyinosine + Ammonia (R02556, EC 3.5.4.4). Catalysed by adenosine deaminase: ada; adenosine deaminase CECR1: ada2b, ada2a.
  Deoxyinosine <=> Hypoxanthine. Deoxyinosine + Orthophosphate <=> Hypoxanthine + 2-Deoxy-D-ribose 1-phosphate (R02748, EC 2.4.2.1). Catalysed by purine-nucleoside phosphorylase: pnp5a, pnp4a, pnp6, pnp4b, pnp5b.
  Adenine => 8-Hydroxyadenine. Adenine + NAD+ + H2O <=> 8-Hydroxyadenine + NADH + H+ (R12987, EC 1.17.1.4). Catalysed by xanthine dehydrogenase/oxidase: xdh.
  8-Hydroxyadenine => 2,8-Dihydroxyadenine. 8-Hydroxyadenine + NAD+ + H2O <=> 2,8-Dihydroxyadenine + NADH + H+ (R12988, EC 1.17.1.4). Catalysed by xanthine dehydrogenase/oxidase: xdh.
  8-Hydroxyadenine => 2,8-Dihydroxyadenine. 8-Hydroxyadenine + H2O + Oxygen <=> 2,8-Dihydroxyadenine + Hydrogen peroxide (R12990, EC 1.17.3.2). Catalysed by xanthine dehydrogenase/oxidase: xdh.
  Adenine => 8-Hydroxyadenine. Adenine + H2O + Oxygen <=> 8-Hydroxyadenine + Hydrogen peroxide (R12989, EC 1.17.3.2). Catalysed by xanthine dehydrogenase/oxidase: xdh.
  AMP <=> Adenine. AMP + Diphosphate <=> Adenine + 5-Phospho-alpha-D-ribose 1-diphosphate (R00190, EC 2.4.2.7). Catalysed by adenine phosphoribosyltransferase: aprt.
  Adenosine <=> AMP. ATP + Adenosine <=> ADP + AMP (R00185, EC 2.7.1.20). Catalysed by adenosine kinase: adkb (117247530), adka (117248302).
  Adenosine <=> Adenine. Adenosine + Orthophosphate <=> Adenine + alpha-D-Ribose 1-phosphate (R01561, EC 2.4.2.1). Catalysed by purine-nucleoside phosphorylase: pnp5a, pnp4a, pnp6, pnp4b, pnp5b; purine-nucleoside/S-methyl-5'-thioadenosine phosphorylase / adenosine deaminase: lacc1.
  Xanthine => Xanthosine 5'-phosphate. Xanthosine 5'-phosphate + Diphosphate <=> Xanthine + 5-Phospho-alpha-D-ribose 1-diphosphate (R02142, EC 2.4.2.8). Catalysed by hypoxanthine phosphoribosyltransferase: hprt1, hprt1l.
  Xanthosine 5'-phosphate => Xanthosine. Xanthosine 5'-phosphate + H2O <=> Xanthosine + Orthophosphate (R02719, EC 3.1.3.5). Catalysed by 5'-nucleotidase: nt5m, nt5c2a, nt5c2b, 117261987, nt5c1aa, 117267608, nt5c2l1, 117270965; 5'-nucleotidase: 117263040, 117263387, 117263428, 117266812, nt5e.
  Xanthosine <=> Xanthine. Xanthosine + Orthophosphate <=> Xanthine + alpha-D-Ribose 1-phosphate (R02297, EC 2.4.2.1). Catalysed by purine-nucleoside phosphorylase: pnp5a, pnp4a, pnp6, pnp4b, pnp5b.
  ADP => AMP. ADP + H2O <=> AMP + Orthophosphate (R00122, EC 3.6.1.5). Catalysed by apyrase: entpd1 (117247163), entpd3 (117265750).
  P1,P4-Bis(5'-adenosyl)tetraphosphate => ATP. P1,P4-Bis(5'-adenosyl)tetraphosphate + H2O <=> ATP + AMP (R00184, EC 3.6.1.17). Catalysed by bis(5'-nucleosidyl)-tetraphosphatase: nudt2 (117256602).
  ATP => ADP. ATP + H2O <=> ADP + Orthophosphate (R00086, EC 3.6.1.15, 3.6.1.5). Catalysed by apyrase: entpd1, entpd3; nucleoside-triphosphatase: ntpcr (117248052).
  ATP => AMP. ATP + H2O <=> AMP + Diphosphate (R00087, EC 3.6.1.9). Catalysed by ectonucleotide pyrophosphatase/phosphodiesterase family member 1/3: 117263020, enpp1 (117271038).
  ATP => 3',5'-Cyclic AMP. ATP <=> 3',5'-Cyclic AMP + Diphosphate (R00089, EC 4.6.1.1). Catalysed by adenylate cyclase 1: 117254244, 117272452; adenylate cyclase 2: adcy2b (117263948), adcy2a (117265672); adenylate cyclase 3: adcy3a (117264741), adcy3b (117271141); adenylate cyclase 5: adcy5 (117251312); adenylate cyclase 6: adcy6b (117258192), 117258226; adenylate cyclase 7: adcy7 (117253092); adenylate cyclase 8: 117250016, si:dkey-206f10.1 (117270489), adcy8 (117272061); adenylate cyclase 9: adcy9a (117255130), adcy9b (117268794).
  3',5'-Cyclic AMP => AMP. 3',5'-Cyclic AMP + H2O <=> AMP (R00191, EC 3.1.4.17, 3.1.4.53). Catalysed by cAMP-specific phosphodiesterase 4: pde4d (117252794), pde4cb (117253582), pde4ba (117253830), 117255488, pde4a (117268177), 117272000, pde4ca (117272453); cGMP-inhibited 3',5'-cyclic phosphodiesterase B: pde3b (117258232); dual 3',5'-cyclic-AMP and -GMP phosphodiesterase 11: pde11a (117249221), pde11al (117265333); calcium/calmodulin-dependent 3',5'-cyclic nucleotide phosphodiesterase: pde1a (117251336), 117256185, pde1ca (117264306), pde1cb (117272188); cGMP-dependent 3',5'-cyclic phosphodiesterase: pde2a (117259619); high affinity cAMP-specific 3',5'-cyclic phosphodiesterase 7: pde7a (117264791), 117270335; high affinity cAMP-specific and IBMX-insensitive 3',5'-cyclic phosphodiesterase 8: pde8a (117256735), pde8b (117270214); cAMP and cAMP-inhibited cGMP 3',5'-cyclic phosphodiesterase 10: pde10a (117248174).
  GMP => IMP. IMP + Ammonia + NADP+ <=> GMP + NADPH + H+ (R01134, EC 1.7.1.7). Catalysed by GMP reductase: gmpr2 (117245787), gmpr (117263493).
  Guanine => GMP. GMP + Diphosphate <=> Guanine + 5-Phospho-alpha-D-ribose 1-diphosphate (R01229, EC 2.4.2.8). Catalysed by hypoxanthine phosphoribosyltransferase: hprt1, hprt1l.
  GDP => GMP. GDP + H2O <=> GMP + Orthophosphate (R00328, EC 3.6.1.5, 3.6.1.6). Catalysed by apyrase: entpd1, entpd3; ectonucleoside triphosphate diphosphohydrolase 5/6: entpd6 (117248339), entpd5a (117266991), entpd5b (117270818); soluble calcium-activated nucleotidase 1: cant1b (117255351), cant1a (117267787); ectonucleoside triphosphate diphosphohydrolase 4: entpd4 (117252930).
  dGTP => dGMP. dGTP + H2O <=> dGMP + Diphosphate (R01855, EC 3.6.1.-). Catalysed by XTP/dITP diphosphohydrolase: itpa (117254458).
  dGMP <=> Deoxyguanosine. dGMP + H2O <=> Deoxyguanosine + Orthophosphate (R01968, EC 3.1.3.5, 3.1.3.89). Catalysed by 5'-nucleotidase: nt5m, nt5c2a, nt5c2b, 117261987, nt5c1aa, 117267608, nt5c2l1, 117270965; 5'-deoxynucleotidase: hddc2; 5'-nucleotidase: 117263040, 117263387, 117263428, 117266812, nt5e.
  Deoxyguanosine <=> dGMP. ATP + Deoxyguanosine <=> ADP + dGMP (R01967, EC 2.7.1.113). Catalysed by deoxycitidine/deoxyadenosine/deoxyguanosine kinase: zgc:110540, dck; deoxyguanosine kinase: dguok (117252025).
  dGMP <=> dGDP. ATP + dGMP <=> ADP + dGDP (R02090, EC 2.7.4.8). Catalysed by guanylate kinase: guk1b, guk1a.
  N6-Succino-2-amino-2'-deoxyadenylate => dZMP. N6-Succino-2-amino-2'-deoxyadenylate <=> dZMP + Fumarate (R12851, EC 4.3.2.2). Catalysed by adenylosuccinate lyase: adsl.
  dZMP => dZDP. dZMP + ATP <=> dZDP + ADP (R12852, EC 2.7.4.8). Catalysed by guanylate kinase: guk1b, guk1a.
  dZDP => dZTP. dZDP + ATP <=> dZTP + ADP (R12853, EC 2.7.4.6). Catalysed by nucleoside-diphosphate kinase: 117247550, nme7, nme3, nme4, 117269096, nme6.
  Deoxyguanosine <=> Guanine. Deoxyguanosine + Orthophosphate <=> Guanine + 2-Deoxy-D-ribose 1-phosphate (R01969, EC 2.4.2.1). Catalysed by purine-nucleoside phosphorylase: pnp5a, pnp4a, pnp6, pnp4b, pnp5b.
  GTP => GDP. GTP + H2O <=> GDP + Orthophosphate (R00335, EC 3.6.1.5). Catalysed by apyrase: entpd1, entpd3.
  GTP => GMP. GTP + H2O <=> GMP + Diphosphate (R00426, EC 3.6.1.9). Catalysed by ectonucleotide pyrophosphatase/phosphodiesterase family member 1/3: 117263020, enpp1.
  Guanosine 3'-diphosphate 5'-triphosphate <=> Guanosine 3',5'-bis(diphosphate). Guanosine 3'-diphosphate 5'-triphosphate + H2O <=> Guanosine 3',5'-bis(diphosphate) + Orthophosphate (R03409, EC 3.6.1.11). Catalysed by exopolyphosphatase: prune1 (117266080).
  Guanosine 3',5'-bis(diphosphate) <=> GDP. Guanosine 3',5'-bis(diphosphate) + H2O <=> GDP + Diphosphate (R00336, EC 3.1.7.2). Catalysed by guanosine-3',5'-bis(diphosphate) 3'-pyrophosphohydrolase: hddc3 (117267538).
  GTP => 3',5'-Cyclic GMP. GTP <=> 3',5'-Cyclic GMP + Diphosphate (R00434, EC 4.6.1.1, 4.6.1.2). Catalysed by guanylate cyclase, other: 117260503; adenylate cyclase 1: 117254244, 117272452; adenylate cyclase 2: adcy2b, adcy2a; adenylate cyclase 3: adcy3a, adcy3b; adenylate cyclase 5: adcy5; adenylate cyclase 6: adcy6b, 117258226; adenylate cyclase 7: adcy7; adenylate cyclase 8: 117250016, si:dkey-206f10.1, adcy8; adenylate cyclase 9: adcy9a, adcy9b; guanylate cyclase soluble subunit alpha: gucy1a1 (117255283), gucy1a2 (117259948); guanylate cyclase soluble subunit beta: gucy1b2 (117250245), gucy1b1 (117255284), 117259204; heat-stable enterotoxin receptor: gucy2cb (117246769), gucy2ca (117268026); guanylate cyclase 2D/E: 117246109, 144462219; guanylate cyclase 2F: gc2 (117246286), gucy2f (117260191); atrial natriuretic peptide receptor 1: npr1a (117263070), 117265782; atrial natriuretic peptide receptor 2: 117245826, 117254290, npr2 (117269449); guanylate cyclase 2G: gucy2g (117247601).
  3',5'-Cyclic GMP => GMP. 3',5'-Cyclic GMP + H2O <=> GMP (R01234, EC 3.1.4.17, 3.1.4.35). Catalysed by rod cGMP-specific 3',5'-cyclic phosphodiesterase subunit alpha: pde6a (117261279); cGMP-inhibited 3',5'-cyclic phosphodiesterase B: pde3b; dual 3',5'-cyclic-AMP and -GMP phosphodiesterase 11: pde11a, pde11al; calcium/calmodulin-dependent 3',5'-cyclic nucleotide phosphodiesterase: pde1a, 117256185, pde1ca, pde1cb; rod cGMP-specific 3',5'-cyclic phosphodiesterase subunit beta: 117269969; cone cGMP-specific 3',5'-cyclic phosphodiesterase subunit alpha': pde6c (117246901), 117247813; retinal rod rhodopsin-sensitive cGMP 3',5'-cyclic phosphodiesterase subunit delta: pde6d (117253340); retinal rod rhodopsin-sensitive cGMP 3',5'-cyclic phosphodiesterase subunit gamma: pde6gb (117247148), 117268819; retinal cone rhodopsin-sensitive cGMP 3',5'-cyclic phosphodiesterase subunit gamma: 117251769, 117255974; high affinity cGMP-specific 3',5'-cyclic phosphodiesterase 9: 117249835, 117251162, pde9aa (117251626), pde9ac (117259445); cGMP-specific 3',5'-cyclic phosphodiesterase: pde5aa (117255861), pde5ab (117272917); cGMP-dependent 3',5'-cyclic phosphodiesterase: pde2a; cAMP and cAMP-inhibited cGMP 3',5'-cyclic phosphodiesterase 10: pde10a.
  GTP => P1,P4-Bis(5'-guanosyl) tetraphosphate. P1,P4-Bis(5'-guanosyl) tetraphosphate + H2O <=> GTP + GMP (R01232, EC 3.6.1.17). Catalysed by bis(5'-nucleosidyl)-tetraphosphatase: nudt2.
  P1,P3-Bis(5'-adenosyl) triphosphate => ADP. P1,P3-Bis(5'-adenosyl) triphosphate + H2O <=> ADP + AMP (R00187, EC 3.6.1.29). Catalysed by bis(5'-adenosyl)-triphosphatase: fhit (117257435); ectonucleotide pyrophosphatase/phosphodiesterase family member 4: enpp4 (117249814).
  ITP => IDP. ITP + H2O <=> IDP + Orthophosphate (R00719, EC 3.6.1.5). Catalysed by apyrase: entpd1, entpd3.
  IDP <=> ITP. ATP + IDP <=> ADP + ITP (R00722, EC 2.7.4.6). Catalysed by nucleoside-diphosphate kinase: 117247550, nme7, nme3, nme4, 117269096, nme6; adenylate/nucleoside-diphosphate kinase: ak9.
  ITP => IMP. ITP + H2O <=> IMP + Diphosphate (R00720, EC 3.6.1.66). Catalysed by XTP/dITP diphosphohydrolase: itpa.
  IDP => IMP. IDP + H2O <=> IMP + Orthophosphate (R00961, EC 3.6.1.5, 3.6.1.6, 3.6.1.64). Catalysed by apyrase: entpd1, entpd3; ectonucleoside triphosphate diphosphohydrolase 5/6: entpd6, entpd5a, entpd5b; soluble calcium-activated nucleotidase 1: cant1b, cant1a; ectonucleoside triphosphate diphosphohydrolase 4: entpd4; U8 snoRNA-decapping enzyme: 117257952.
  ADP-ribose => D-Ribose 5-phosphate. ADP-ribose + H2O <=> AMP + D-Ribose 5-phosphate (R01054, EC 3.6.1.13, 3.6.1.53). Catalysed by manganese-dependent ADP-ribose/CDP-alcohol diphosphatase: adprm (117246741); ADP-ribose diphosphatase / 8-oxo-dGDP phosphatase / ADP-D-ribose pyrophosphorylase: nudt5 (117249003); ADP-ribose diphosphatase: nudt9 (117267954).
  alpha-D-Ribose 1-phosphate <=> D-Ribose 5-phosphate (R01057, EC 5.4.2.2, 5.4.2.7). Catalysed by phosphoglucomutase: pgm1 (117254404), 117271579; phosphoglucomutase / phosphopentomutase: pgm2 (117256042).
  P1,P4-Bis(5'-xanthosyl) tetraphosphate => XTP. P1,P4-Bis(5'-xanthosyl) tetraphosphate + H2O <=> XTP + Xanthosine 5'-phosphate (R02805, EC 3.6.1.17). Catalysed by bis(5'-nucleosidyl)-tetraphosphatase: nudt2.
  XTP => Xanthosine 5'-phosphate. XTP + H2O <=> Xanthosine 5'-phosphate + Diphosphate (R02720, EC 3.6.1.66). Catalysed by XTP/dITP diphosphohydrolase: itpa.
  dIDP <=> dITP. ATP + dIDP <=> ADP + dITP (R03530, EC 2.7.4.6). Catalysed by nucleoside-diphosphate kinase: 117247550, nme7, nme3, nme4, 117269096, nme6; adenylate/nucleoside-diphosphate kinase: ak9.
  dITP => 2'-Deoxyinosine 5'-phosphate. dITP + H2O <=> 2'-Deoxyinosine 5'-phosphate + Diphosphate (R03531, EC 3.6.1.66). Catalysed by XTP/dITP diphosphohydrolase: itpa.
  dIDP => 2'-Deoxyinosine 5'-phosphate. dIDP + H2O <=> 2'-Deoxyinosine 5'-phosphate + Orthophosphate (R10235, EC 3.6.1.64). Catalysed by U8 snoRNA-decapping enzyme: 117257952.
  Sulfate => Adenylyl sulfate. ATP + Sulfate <=> Diphosphate + Adenylyl sulfate (R00529, EC 2.7.7.4). Catalysed by 3'-phosphoadenosine 5'-phosphosulfate synthase: 117248787, papss1 (117256032).
  Adenylyl sulfate => 3'-Phosphoadenylyl sulfate. ATP + Adenylyl sulfate <=> ADP + 3'-Phosphoadenylyl sulfate (R00509, EC 2.7.1.25). Catalysed by 3'-phosphoadenosine 5'-phosphosulfate synthase: 117248787, papss1.

## Modules complete in this genome
  De novo purine biosynthesis, PRPP + glutamine => IMP (M00048)
  Adenine ribonucleotide biosynthesis, IMP => ADP,ATP (M00049)
  Guanine ribonucleotide biosynthesis, IMP => GDP,GTP (M00050)
  Deoxyribonucleotide biosynthesis, ADP/GDP/CDP/UDP => dATP/dGTP/dCTP/dUTP (M00053)
  PRPP biosynthesis, ribose-5P => PRPP (M00005)
  Purine degradation, xanthine => urea (M00546)
  Guanine ribonucleotide degradation, GMP => Urate (M00959)
  Adenine ribonucleotide degradation, AMP => Urate (M00958)
